Organism: Chryseobacterium luteum. Proteins placed by automatic annotation (unreviewed entries).

Sub-pathway: L-valine from pyruvate
Step 4 of 4: branched-chain-amino-acid transaminase (EC 2.6.1.42). Genes: IX38_19040 (A0A085Z3D2)
  L-valine + 2-oxoglutarate = 3-methyl-2-oxobutanoate + L-glutamate [RHEA:24813]
  L-leucine + 2-oxoglutarate = 4-methyl-2-oxopentanoate + L-glutamate [RHEA:18321]
  L-isoleucine + 2-oxoglutarate = (S)-3-methyl-2-oxopentanoate + L-glutamate [RHEA:24801]

Pathway: L-valine biosynthesis (amino-acid biosynthesis) in Chryseobacterium luteum.
